One subsystem of L4f_c (haecon-GEM), a genome-scale metabolic model of Haemonchus contortus: 9 reactions.

1. Transport of acylglycerone-phosphate (c to x)
   acylglycerone-phosphate [cytosol] => acylglycerone-phosphate [peroxisome]
   MetaNetX MNXR95448

2. Transport of alkyl-glycerone-3-phosphate (c to x)
   alkyl-glycerone-3-phosphate [peroxisome] => alkyl-glycerone-3-phosphate [cytosol]
   MetaNetX MNXR95616

3. Transport of NADP+ (x to c)
   NADP+ [peroxisome] => NADP+ [cytosol]
   MetaNetX MNXR101896

4. Transport of NADPH (c to x)
   NADPH [cytosol] => NADPH [peroxisome]
   MetaNetX MNXR101894

5. H Transporter, Peroxisome
   H+ [cytosol] => H+ [peroxisome]
   Rhea 34982, 34979; MetaNetX MNXR100765

6. Fatty Acid Intracellular Transport
   palmitoyl-CoA [peroxisome] => palmitoyl-CoA [cytosol]
   MetaNetX MNXR103046

7. Facilitated Diffusion
   L-carnitine [peroxisome] + L-palmitoylcarnitine [cytosol] => L-carnitine [cytosol] + L-palmitoylcarnitine [peroxisome]
   MetaNetX MNXR105417

8. fatty acid pool transport (Cytosol to Peroxisome)
   fatty acid pool [peroxisome] => fatty acid pool [cytosol]

9. acyl-CoA pool transport (Cytosol to Peroxisome)
   acyl-CoA pool [cytosol] => acyl-CoA pool [peroxisome]

Subsystem: Peroxisomal transport